Organism: Isoptericola jiangsuensis. Proteins placed by automatic annotation (unreviewed entries).

Sub-pathway: CoA from (R)-pantothenate
Step 1 of 5: pantothenate kinase (EC 2.7.1.33). Genes: coaA (ATJ88_0886, A0A2A9EUM4)
  (R)-pantothenate + ATP = (R)-4'-phosphopantothenate + ADP + H(+) [RHEA:16373]
Step 3 of 5: phosphopantothenoylcysteine decarboxylase (EC 4.1.1.36); phosphopantothenate--cysteine ligase (CTP) (EC 6.3.2.5). Genes: coaBC (ATJ88_1932, A0A2A9EWI7)
  N-[(R)-4-phosphopantothenoyl]-L-cysteine + H(+) = (R)-4'-phosphopantetheine + CO2 [RHEA:16793]
  (R)-4'-phosphopantothenate + L-cysteine + CTP = N-[(R)-4-phosphopantothenoyl]-L-cysteine + CMP + diphosphate + H(+) [RHEA:19397]
Step 4 of 5: pantetheine-phosphate adenylyltransferase (EC 2.7.7.3). Genes: coaD (ATJ88_2427, A0A2A9EZM4)
  (R)-4'-phosphopantetheine + ATP + H(+) = 3'-dephospho-CoA + diphosphate [RHEA:19801]
Step 5 of 5: dephospho-CoA kinase (EC 2.7.1.24). Genes: coaE (ATJ88_1790, A0A2A9EVD6)
  3'-dephospho-CoA + ATP = ADP + CoA + H(+) [RHEA:18245]

Pathway: coenzyme A biosynthesis (cofactor biosynthesis) in Isoptericola jiangsuensis.
